D-alanine biosynthesis in Parafrankia colletiae

Class: Amino-acid biosynthesis. Proteins placed by automatic annotation (unreviewed entries).

Sub-pathway: D-alanine from L-alanine
Step 1 of 1: alanine racemase (EC 5.1.1.1). Genes: CC117_03965 (A0A1S1QY35)
  L-alanine = D-alanine [RHEA:20249]
